Organism: Allosphingosinicella flava. Proteins placed by automatic annotation (unreviewed entries).

Sub-pathway: 5,6,7,8-tetrahydrofolate from 7,8-dihydrofolate
Step 1 of 1: dihydrofolate reductase (EC 1.5.1.3). Genes: IC614_12020 (A0A7T2LMF5)
  (6S)-5,6,7,8-tetrahydrofolate + NADP(+) = 7,8-dihydrofolate + NADPH + H(+) [RHEA:15009]

Not placed at a step:
Other members. Genes: folK (IC614_04695, A0A7T2GL85)

Pathway: tetrahydrofolate biosynthesis (cofactor biosynthesis) in Allosphingosinicella flava.
